Organism: Pseudohongiella acticola. Proteins placed by automatic annotation (unreviewed entries).

Sub-pathway: isopentenyl diphosphate from 1-deoxy-D-xylulose 5-phosphate
Step 1 of 6: 1-deoxy-D-xylulose-5-phosphate reductoisomerase (EC 1.1.1.267). Genes: dxr (PHACT_00320, A0A1E8CH61)
  2-C-methyl-D-erythritol 4-phosphate + NADP(+) = 1-deoxy-D-xylulose 5-phosphate + NADPH + H(+) [RHEA:13717]
Step 2 of 6: 2-C-methyl-D-erythritol 4-phosphate cytidylyltransferase (EC 2.7.7.60). Genes: ispD (PHACT_00400, A0A1E8CH91)
  2-C-methyl-D-erythritol 4-phosphate + CTP + H(+) = 4-CDP-2-C-methyl-D-erythritol + diphosphate [RHEA:13429]
Step 3 of 6: 4-(cytidine 5'-diphospho)-2-C-methyl-D-erythritol kinase (EC 2.7.1.148). Genes: ispE (PHACT_05455, A0A1E8CJR9)
  4-CDP-2-C-methyl-D-erythritol + ATP = 4-CDP-2-C-methyl-D-erythritol 2-phosphate + ADP + H(+) [RHEA:18437]
Step 4 of 6: 2-C-methyl-D-erythritol 2,4-cyclodiphosphate synthase (EC 4.6.1.12). Genes: ispF (PHACT_00405, A0A1E8CNI5)
  4-CDP-2-C-methyl-D-erythritol 2-phosphate = 2-C-methyl-D-erythritol 2,4-cyclic diphosphate + CMP [RHEA:23864]
Step 5 of 6: (E)-4-hydroxy-3-methylbut-2-enyl-diphosphate synthase (flavodoxin) (EC 1.17.7.3). Genes: ispG (PHACT_02920, A0A1E8CIN2)
  (2E)-4-hydroxy-3-methylbut-2-enyl diphosphate + oxidized [flavodoxin] + H2O + 2 H(+) = 2-C-methyl-D-erythritol 2,4-cyclic diphosphate + reduced [flavodoxin] [RHEA:43604]
Step 6 of 6: 4-hydroxy-3-methylbut-2-enyl diphosphate reductase (EC 1.17.7.4). Genes: ispH (PHACT_03385, A0A1E8CIP0)
  isopentenyl diphosphate + 2 oxidized [2Fe-2S]-[ferredoxin] + H2O = (2E)-4-hydroxy-3-methylbut-2-enyl diphosphate + 2 reduced [2Fe-2S]-[ferredoxin] + 2 H(+) [RHEA:24488]
  dimethylallyl diphosphate + 2 oxidized [2Fe-2S]-[ferredoxin] + H2O = (2E)-4-hydroxy-3-methylbut-2-enyl diphosphate + 2 reduced [2Fe-2S]-[ferredoxin] + 2 H(+) [RHEA:24825]

Pathway: isopentenyl diphosphate biosynthesis via DXP pathway (isoprenoid biosynthesis) in Pseudohongiella acticola.
